Organism: Eucalyptus grandis
Source: MapMan bin assignment (PLAZA 5.0)

Component NOC1/SWA2 (1):
- LOC104422905 (CCAAT/enhancer-binding protein zeta)

Component NOC2 (2):
LOC104433806, LOC104454195

Component NOC3 (3):
Eucgr.G02299, LOC104444550, LOC104451437

MapMan bin: Protein biosynthesis > ribosome biogenesis > large ribosomal subunit (LSU) > LSU processome > pre-60S ribosomal subunit nuclear export > NOC export complexes
Identifier: 17.1.2.2.2.1
Parent bin: Protein biosynthesis > ribosome biogenesis > large ribosomal subunit (LSU) > LSU processome > pre-60S ribosomal subunit nuclear export
Child terms with annotated genes: Protein biosynthesis > ribosome biogenesis > large ribosomal subunit (LSU) > LSU processome > pre-60S ribosomal subunit nuclear export > NOC export complexes > component NOC1/SWA2 (1); Protein biosynthesis > ribosome biogenesis > large ribosomal subunit (LSU) > LSU processome > pre-60S ribosomal subunit nuclear export > NOC export complexes > component NOC2 (2); Protein biosynthesis > ribosome biogenesis > large ribosomal subunit (LSU) > LSU processome > pre-60S ribosomal subunit nuclear export > NOC export complexes > component NOC3 (3)
